Organism: Sistotremastrum niveocremeum HHB9708. Proteins placed by automatic annotation (unreviewed entries).

Sub-pathway: nicotinate D-ribonucleotide from nicotinate
Step 1 of 1: nicotinate phosphoribosyltransferase (EC 6.3.4.21). Genes: SISNIDRAFT_478939 (A0A164TH83)
  5-phospho-alpha-D-ribose 1-diphosphate + nicotinate + ATP + H2O = nicotinate beta-D-ribonucleotide + ADP + phosphate + diphosphate [RHEA:36163]

Sub-pathway: quinolinate from L-kynurenine
Step 1 of 3: kynurenine 3-monooxygenase (EC 1.14.13.9). Genes: BNA4 (SISNIDRAFT_447905, A0A165AIK3)
  L-kynurenine + NADPH + O2 + H(+) = 3-hydroxy-L-kynurenine + NADP(+) + H2O [RHEA:20545]
Step 2 of 3: kynureninase (EC 3.7.1.3). Genes: BNA5 (SISNIDRAFT_526535, A0A164QH42)
  L-kynurenine + H2O = anthranilate + L-alanine + H(+) [RHEA:16813]
  3-hydroxy-L-kynurenine + H2O = 3-hydroxyanthranilate + L-alanine + H(+) [RHEA:25143]
Step 3 of 3: 3-hydroxyanthranilate 3,4-dioxygenase (EC 1.13.11.6). Genes: BNA1 (SISNIDRAFT_459099, A0A164PX15)
  3-hydroxyanthranilate + O2 = (2Z,4Z)-2-amino-3-carboxymuconate 6-semialdehyde [RHEA:17953]

Sub-pathway: nicotinate D-ribonucleotide from quinolinate
Step 1 of 1: nicotinate-nucleotide diphosphorylase (carboxylating) (EC 2.4.2.19). Genes: SISNIDRAFT_477089 (A0A164ZCN7)
  nicotinate beta-D-ribonucleotide + CO2 + diphosphate = quinolinate + 5-phospho-alpha-D-ribose 1-diphosphate + 2 H(+) [RHEA:12733]

Sub-pathway: deamido-NAD(+) from nicotinate D-ribonucleotide
Step 1 of 1: nicotinate-nucleotide adenylyltransferase (EC 2.7.7.18); nicotinamide-nucleotide adenylyltransferase (EC 2.7.7.1). Genes: SISNIDRAFT_454527 (A0A164UM13)
  nicotinate beta-D-ribonucleotide + ATP + H(+) = deamido-NAD(+) + diphosphate [RHEA:22860]
  beta-nicotinamide D-ribonucleotide + ATP + H(+) = diphosphate + NAD(+) [RHEA:21360]

Sub-pathway: NAD(+) from deamido-NAD(+) (L-Gln route)
Step 1 of 1: NAD(+) synthase (glutamine-hydrolyzing) (EC 6.3.5.1). Genes: SISNIDRAFT_453587 (A0A164W071)
  deamido-NAD(+) + L-glutamine + ATP + H2O = L-glutamate + AMP + diphosphate + NAD(+) + H(+) [RHEA:24384]

Pathway: NAD(+) biosynthesis (cofactor biosynthesis) in Sistotremastrum niveocremeum HHB9708.
